Organism: Prevotella corporis. Proteins placed by automatic annotation (unreviewed entries).

Sub-pathway: iminoaspartate from L-aspartate (oxidase route)
Step 1 of 1: L-aspartate oxidase (EC 1.4.3.16). Genes: HMPREF3226_00531 (A0A133QJC2)
  L-aspartate + O2 = iminosuccinate + H2O2 [RHEA:25876]

Sub-pathway: nicotinate D-ribonucleotide from nicotinate
Step 1 of 1: nicotinate phosphoribosyltransferase (EC 6.3.4.21). Genes: HMPREF3226_02712 (A0A133PTQ5)
  5-phospho-alpha-D-ribose 1-diphosphate + nicotinate + ATP + H2O = nicotinate beta-D-ribonucleotide + ADP + phosphate + diphosphate [RHEA:36163]

Sub-pathway: quinolinate from iminoaspartate
Step 1 of 1: quinolinate synthase (EC 2.5.1.72). Genes: nadA (HMPREF3226_00532, A0A133QJE4)
  iminosuccinate + dihydroxyacetone phosphate = quinolinate + phosphate + 2 H2O + H(+) [RHEA:25888]

Sub-pathway: nicotinate D-ribonucleotide from quinolinate
Step 1 of 1: nicotinate-nucleotide diphosphorylase (carboxylating) (EC 2.4.2.19). Genes: HMPREF3226_00533 (A0A133QJE8)
  nicotinate beta-D-ribonucleotide + CO2 + diphosphate = quinolinate + 5-phospho-alpha-D-ribose 1-diphosphate + 2 H(+) [RHEA:12733]

Sub-pathway: deamido-NAD(+) from nicotinate D-ribonucleotide
Step 1 of 1: nicotinate-nucleotide adenylyltransferase (EC 2.7.7.18). Genes: nadD (HMPREF3226_01294, A0A133Q9C6)
  nicotinate beta-D-ribonucleotide + ATP + H(+) = deamido-NAD(+) + diphosphate [RHEA:22860]

Sub-pathway: NAD(+) from deamido-NAD(+) (L-Gln route)
Step 1 of 1: NAD(+) synthase (glutamine-hydrolyzing) (EC 6.3.5.1). Genes: nadE (HMPREF3226_01836, A0A133Q1Y9)
  deamido-NAD(+) + L-glutamine + ATP + H2O = L-glutamate + AMP + diphosphate + NAD(+) + H(+) [RHEA:24384]

Pathway: NAD(+) biosynthesis (cofactor biosynthesis) in Prevotella corporis.
